Biotin biosynthesis in Frankia sp.
Subsystem of Frankia sp. Ccl3 SEED model (ModelSEED/ProjectNotebooks), a genome-scale metabolic model of Frankia sp.. It holds 4 reactions and 6 genes.

- L-Alanine + H+ + Pimeloyl-CoA => CoA + CO2 + 8-Amino-7-oxononanoate in the cytosol. 6-Carboxyhexanoyl-CoA:L-alanine C-carboxyhexanoyltransferase (EC 2.3.1.47), encoded by peg.1995 or peg.3698 or peg.3717.
- S-Adenosyl-L-methionine + 8-Amino-7-oxononanoate <=> 7-8-Diaminononanoate + S-Adenosyl-4-methylthio-2-oxobutanoate in the cytosol. S-Adenosyl-L-methionine:8-amino-7-oxononanoate aminotransferase (EC 2.6.1.62), encoded by peg.1471.
- ATP + CO2 + 7-8-Diaminononanoate => ADP + Phosphate + 3 H+ + Dethiobiotin in the cytosol. 7,8-Diaminononanoate:carbon-dioxide cyclo-ligase (EC 6.3.3.3), encoded by peg.3718.
- PPi + Biotinyl-5-AMP => ATP + H+ + BIOT in the cytosol. Biotin:CoA ligase (AMP-forming) (EC 6.2.1.11), encoded by peg.690.

Genes: peg.3718, peg.1471, peg.1995, peg.3698, peg.3717, peg.690